Organism: Thermosyntropha lipolytica DSM 11003. Proteins placed by automatic annotation (unreviewed entries).

Other members. Genes: efp (SAMN02745221_00697, A0A1M5LLL5)

Pathway: polypeptide chain elongation (protein biosynthesis) in Thermosyntropha lipolytica DSM 11003.
